A KEGG organism pathway
Organism: Geovibrio thiophilus (Prokaryotes > Bacteria > Deferribacterota > Geovibrio)
Genes are placed on KEGG's reference pathway by orthology. The organism may not use every step.

Interactions and regulation (reference wiring, genes placed by orthology)
* Key: -> activation, -| inhibition, => induced expression, =| repressed expression, --- binding, -+- dissociation, ..> indirect effect, -/- lost interaction, ... state change.
* beta-Lactam antibiotics -| EP073_04640 [mrcA]/EP073_12950 [mrcA]; mrdA; EP073_11895 [ftsI]; the complex of EP073_04110 [acrB] + EP073_04105 [acrA] + EP073_06535 [tolC] group (EP073_06535 [tolC], EP073_00880 [tolC], EP073_01935 [tolC], EP073_04115 [oprM], EP073_08630 [oprM])

Genes
* EP073_10890: glycoside hydrolase family 3 protein [K01207; EC 3.2.1.52]
* EP073_04105: efflux RND transporter periplasmic adaptor subunit [K03585]
* EP073_04110: efflux RND transporter permease subunit [K18138]
* EP073_04115: efflux transporter outer membrane subunit [K18139]
* EP073_08630: efflux transporter outer membrane subunit [K18139]
* EP073_06535: TolC family protein [K12340]
* EP073_00880: TolC family protein [K12340]
* EP073_01935: TolC family protein [K12340]
* EP073_04640: PBP1A family penicillin-binding protein [K05366; EC 2.4.99.28, 3.4.16.4]
* EP073_12950: hypothetical protein [K05366; EC 2.4.99.28, 3.4.16.4]
* mrdA (EP073_07065): penicillin-binding protein 2 [K05515; EC 3.4.16.4]
* EP073_11895: penicillin-binding protein 2 [K03587; EC 3.4.16.4]

The pathway described above: beta-Lactam resistance - Geovibrio thiophilus
KEGG pathway gtl01501
Class: Human Diseases > Drug resistance: antimicrobial
